# DNA replication - Neisseria mucosa FDAARGOS_260
KEGG pathway nsi03030
Organism: Neisseria mucosa FDAARGOS_260 (Prokaryotes > Bacteria > Betaproteobacteria > Neisseria)
Derived from the reference map by orthology, which does not show that the pathway is active here.
Class: Genetic Information Processing > Replication and repair

[Genes]
* A6J88_12410: DNA polymerase III subunit epsilon [K02342; EC 2.7.7.7]
* dnaQ (A6J88_08260): DNA polymerase III subunit epsilon [K02342; EC 2.7.7.7]
* A6J88_06140: DNA polymerase III subunit alpha [K02337; EC 2.7.7.7]
* A6J88_06215: DNA polymerase III subunit gamma/tau [K02343; EC 2.7.7.7]
* holB (A6J88_12705): DNA polymerase III subunit delta' [K02341; EC 2.7.7.7]
* A6J88_05455: DNA polymerase III subunit delta [K02340; EC 2.7.7.7]
* A6J88_11665: DNA polymerase III subunit chi [K02339; EC 2.7.7.7]
* A6J88_05430: DNA polymerase III subunit beta [K02338; EC 2.7.7.7]
* A6J88_10560: replicative DNA helicase [K02314; EC 5.6.2.3]
* A6J88_13500: DNA primase [K02316; EC 2.7.7.101]
* A6J88_09005: single-stranded DNA-binding protein [K03111]
* A6J88_00750: ribonuclease HI [K03469; EC 3.1.26.4]
* A6J88_02175: ribonuclease HII [K03470; EC 3.1.26.4]
* A6J88_01900: DNA polymerase I [K02335; EC 2.7.7.7]
* A6J88_13375: NAD-dependent DNA ligase LigA [K01972; EC 6.5.1.2]
